Valine, leucine and isoleucine biosynthesis - Shewanella vesiculosa
KEGG pathway svm00290
Organism: Shewanella vesiculosa (Prokaryotes > Bacteria > other Gammaproteobacteria > Shewanella)
The steps and any description are KEGG's general ones. This genome's genes are matched to them by orthology.
Only part of this genome's gene assignments is listed here.
Class: Metabolism > Amino acid metabolism

Leucine biosynthesis, 2-oxoisovalerate => 2-oxoisocaproate (module M00432, complete in this genome)
Step 1: 3-Methyl-2-oxobutanoic acid + Acetyl-CoA => alpha-Isopropylmalate. alpha-Isopropylmalate + CoA <=> Acetyl-CoA + 3-Methyl-2-oxobutanoic acid + H2O (R01213, EC 2.3.3.13). Catalysed by 2-isopropylmalate synthase: leuA (KDH10_003329).
Step 2: alpha-Isopropylmalate <=> (2R,3S)-3-Isopropylmalate. alpha-Isopropylmalate <=> 2-Isopropylmaleate + H2O (R03968, EC 4.2.1.33). Catalysed by 3-isopropylmalate/(R)-2-methylmalate dehydratase large subunit: leuC (KDH10_003331); 3-isopropylmalate/(R)-2-methylmalate dehydratase small subunit: leuD (KDH10_003332). Then: (2R,3S)-3-Isopropylmalate <=> 2-Isopropylmaleate + H2O (R04001, EC 4.2.1.33). Catalysed by 3-isopropylmalate/(R)-2-methylmalate dehydratase large subunit: leuC; 3-isopropylmalate/(R)-2-methylmalate dehydratase small subunit: leuD.
Step 3: (2R,3S)-3-Isopropylmalate => 4-Methyl-2-oxopentanoate. (2R,3S)-3-Isopropylmalate + NAD+ <=> (2S)-2-Isopropyl-3-oxosuccinate + NADH + H+ (R04426, EC 1.1.1.85). Catalysed by 3-isopropylmalate dehydrogenase: leuB (KDH10_003330). Then: 4-Methyl-2-oxopentanoate + CO2 <=> (2S)-2-Isopropyl-3-oxosuccinate (R01652). Non-enzymatic.

Isoleucine biosynthesis, pyruvate => 2-oxobutanoate (module M00535, partly present)
Step 1: Pyruvate => (R)-2-Methylmalate. Reaction R07399.
Step 2: (R)-2-Methylmalate => 2-Methylmaleate. (R)-2-Methylmalate <=> 2-Methylmaleate + H2O (R03896, EC 4.2.1.35). Catalysed by 3-isopropylmalate/(R)-2-methylmalate dehydratase large subunit: leuC; 3-isopropylmalate/(R)-2-methylmalate dehydratase small subunit: leuD.
Step 3: 2-Methylmaleate => D-erythro-3-Methylmalate. 2-Methylmaleate + H2O <=> D-erythro-3-Methylmalate (R03898, EC 4.2.1.35). Catalysed by 3-isopropylmalate/(R)-2-methylmalate dehydratase large subunit: leuC; 3-isopropylmalate/(R)-2-methylmalate dehydratase small subunit: leuD.
Step 4: D-erythro-3-Methylmalate => 2-Oxobutanoate. 2-Oxobutanoate + CO2 + NADH + H+ <=> D-erythro-3-Methylmalate + NAD+ (R00994, EC 1.1.1.85). Catalysed by 3-isopropylmalate dehydrogenase: leuB.

Further reactions
- Pyruvate => (S)-2-Acetolactate. (S)-2-Acetolactate + CO2 <=> 2 Pyruvate (R00226, EC 2.2.1.6). Catalysed by acetolactate synthase I/III small subunit: ilvN (KDH10_001291); acetolactate synthase II small subunit: ilvM (KDH10_002607).
- (R)-2,3-Dihydroxy-3-methylbutanoate => 3-Methyl-2-oxobutanoic acid. (R)-2,3-Dihydroxy-3-methylbutanoate <=> 3-Methyl-2-oxobutanoic acid + H2O (R04441, EC 4.2.1.9). Catalysed by dihydroxy-acid dehydratase: ilvD (KDH10_002606).
- 2-Oxobutanoate => (S)-2-Aceto-2-hydroxybutanoate. Pyruvate + 2-Oxobutanoate <=> (S)-2-Aceto-2-hydroxybutanoate + CO2 (R08648, EC 2.2.1.6). Catalysed by acetolactate synthase I/III small subunit: ilvN; acetolactate synthase II small subunit: ilvM.
- (R)-2,3-Dihydroxy-3-methylpentanoate => (S)-3-Methyl-2-oxopentanoic acid. (R)-2,3-Dihydroxy-3-methylpentanoate <=> (S)-3-Methyl-2-oxopentanoic acid + H2O (R05070, EC 4.2.1.9). Catalysed by dihydroxy-acid dehydratase: ilvD.
- L-Threonine => 2-Oxobutanoate. L-Threonine <=> 2-Oxobutanoate + Ammonia (R00996, EC 4.3.1.19). Catalysed by threonine dehydratase: ilvA (KDH10_002605).
- 3-Methyl-2-oxobutanoic acid <=> L-Valine. L-Valine + Pyruvate <=> 3-Methyl-2-oxobutanoic acid + L-Alanine (R01215, EC 2.6.1.66). Catalysed by alanine-synthesizing transaminase: KDH10_000875.

Modules complete in this genome
- Leucine biosynthesis, 2-oxoisovalerate => 2-oxoisocaproate (M00432)
